MapMan bin: Coenzyme metabolism > pyridoxalphosphate biosynthesis > pyridoxal 5'-phosphate synthase complex > synthase component
Species: Olea europaea
Database: MapMan bin assignment (PLAZA 5.0)
Identifier: 7.7.1.1
Parent bin: Coenzyme metabolism > pyridoxalphosphate biosynthesis > pyridoxal 5'-phosphate synthase complex

Genes assigned to this bin (4):
Oeu045539.2, Oeu019865.1, Oeu033501.1, Oeu063950.2
